FCERI mediated NF-kB activation

Organism: Caenorhabditis elegans
Source: Reactome R-CEL-2871837

Inferred computationally, by protein orthology, from the curated human pathway; names of forms and residue numbers follow that pathway's proteins.

References, PMID: 17182539, 16432253, 17336609

Parent pathway: Fc epsilon receptor (FCERI) signaling

Steps (the source gives no order):

Step 1. Translocation of PKC theta to plasma membrane
Reaction: DAGs [plasma membrane] + PRKCQ (tpa-1) [cytosol] => PKC-theta (open): DAG [plasma membrane]
Where:
  DAGs = diglyceride
  PKC-theta (open): DAG = complex of DAGs, PRKCQ (tpa-1)
References, PMID: 16978534, 17548359, 12473184, 11358993
Follows, from another pathway: Translocation of PDK1 to Plasma membrane (in Downstream TCR signaling)

Step 2. Autophosphorylation of PKC-theta
Reaction: p-Y90-PKC-theta:DAG [plasma membrane] + 4 ATP [cytosol] => 4 ADP [cytosol] + p-5Y-PKC-theta:DAG [plasma membrane]
Where:
  p-Y90-PKC-theta:DAG = complex of p-Y90-PRKCQ (tpa-1), DAGs
  p-Y90-PRKCQ (tpa-1): with O4'-phospho-L-tyrosine at 90
  p-5Y-PKC-theta:DAG = complex of DAGs, p-Y90,T219,T538,S676,S695-PRKCQ (tpa-1)
  p-Y90,T219,T538,S676,S695-PRKCQ (tpa-1): with O4'-phospho-L-tyrosine at 90, O-phospho-L-threonine at 219, O-phospho-L-threonine at 538, O-phospho-L-serine at 676, O-phospho-L-serine at 695
References, PMID: 22798961, 16252004, 11772397

Participating genes (1): tpa-1